A KEGG organism pathway
Organism: Asparagus officinalis (garden asparagus) (Eukaryotes > Plants > Monocots > Asparagus family)
The steps and any description are KEGG's general ones. This genome's genes are matched to them by orthology.
Only part of this genome's gene assignments is listed here.

Reaction sequence 1
Step 1: D-Fructose 6-phosphate => D-Mannose 6-phosphate. D-Mannose 6-phosphate <=> D-Fructose 6-phosphate (R00772, EC 5.3.1.8). Catalysed by mannose-6-phosphate isomerase: 109829149, 109845521.
Step 2: D-Mannose 6-phosphate <=> D-Mannose 1-phosphate (R01818, EC 5.4.2.8). Catalysed by phosphomannomutase: 109819845, 109827490, 109848908.
Step 3: D-Mannose 1-phosphate => GDP-mannose. GTP + D-Mannose 1-phosphate <=> Diphosphate + GDP-mannose (R00885, EC 2.7.7.13). Catalysed by mannose-1-phosphate guanylyltransferase: 109820040, 109822912, 109843130.
Step 4: GDP-mannose <=> GDP-L-galactose (R00889, EC 5.1.3.18). Catalysed by GDP-D-mannose 3', 5'-epimerase: 109833016, 109848237.
Step 5: GDP-L-galactose => beta-L-Galactose 1-phosphate. GDP-L-galactose + D-Mannose 1-phosphate <=> beta-L-Galactose 1-phosphate + GDP-mannose (R07678, EC 2.7.7.69). Catalysed by GDP-L-galactose phosphorylase: 109822322, 109824188, 109846243, 109846676, 109848340.
Step 6: beta-L-Galactose 1-phosphate => L-Galactose. beta-L-Galactose 1-phosphate + H2O <=> L-Galactose + Orthophosphate (R07674, EC 3.1.3.93). Catalysed by inositol-phosphate phosphatase / L-galactose 1-phosphate phosphatase: 109820443, 109820444, 109834403; inositol-phosphate phosphatase / L-galactose 1-phosphate phosphatase / histidinol-phosphatase: 109828921, 109844836.
Step 7: L-Galactose => L-Galactono-1,4-lactone. L-Galactose + NAD+ <=> L-Galactono-1,4-lactone + NADH + H+ (R07675, EC 1.1.1.316). Catalysed by L-galactose dehydrogenase: 109834292.
Step 8: L-Galactono-1,4-lactone => Ascorbate. L-Galactono-1,4-lactone + 2 Ferricytochrome c <=> Ascorbate + 2 Ferrocytochrome c + 2 H+ (R00640, EC 1.3.2.3). Catalysed by L-galactono-1,4-lactone dehydrogenase: 109827193.

Reaction sequence 2
Step 1: myo-Inositol => D-Glucuronate. myo-Inositol + Oxygen <=> D-Glucuronate + H2O (R01184, EC 1.13.99.1). Catalysed by inositol oxygenase: 109826551, 109840852.
Step 2: D-Glucuronate <=> D-Glucuronate 1-phosphate. ATP + D-Glucuronate <=> ADP + D-Glucuronate 1-phosphate (R01476, EC 2.7.1.43). Catalysed by glucuronokinase: 109849996.
Step 3: D-Glucuronate 1-phosphate => UDP-glucuronate. UTP + D-Glucuronate 1-phosphate <=> Diphosphate + UDP-glucuronate (R01381, EC 2.7.7.64). Catalysed by UDP-sugar pyrophosphorylase: 109850719.

Reaction sequence 3
Step 1: UDP-glucose => UDP-glucuronate. UDP-glucose + H2O + 2 NAD+ <=> UDP-glucuronate + 2 NADH + 2 H+ (R00286, EC 1.1.1.22). Catalysed by UDPglucose 6-dehydrogenase: 109848848, 109849710.
Step 2: UDP-glucuronate <=> UDP-D-galacturonate (R01385, EC 5.1.3.6). Catalysed by UDP-glucuronate 4-epimerase: 109824007, 109825423, 109837099.

Further reactions
D-Glucuronate <=> L-Gulonate. L-Gulonate + NADP+ <=> D-Glucuronate + NADPH + H+ (R01481, EC 1.1.1.2). Catalysed by alcohol dehydrogenase (NADP+): 109822145, 109822147, 109824216, 109829365, 109830030, 109836616, 109838218, 109839990, 109842773, 109843500.
L-Gulono-1,4-lactone => L-xylo-Hexulonolactone. L-Gulono-1,4-lactone + Oxygen <=> L-xylo-Hexulonolactone + Hydrogen peroxide (R03184, EC 1.1.3.8). Catalysed by L-gulonolactone oxidase: 109819924, 109819925, 109828244, 109835304, 109837064, 109848476.
D-Glucuronolactone <=> D-Glucarate. D-Glucuronolactone + NAD+ + 2 H2O <=> D-Glucarate + NADH + H+ (R02957, EC 1.2.1.3). Catalysed by aldehyde dehydrogenase (NAD+): 109823674, 109830308, 109830441, 109839548, 109839572, 109840303, 109840712; aldehyde dehydrogenase family 7 member A1: 109845011.
2,5-Dioxopentanoate <=> 2-Oxoglutarate. 2,5-Dioxopentanoate + NADP+ + H2O <=> 2-Oxoglutarate + NADPH + H+ (R00264, EC 1.2.1.3). Catalysed by aldehyde dehydrogenase (NAD+): 109823674, 109830308, 109830441, 109839548, 109839572, 109840303, 109840712.
Ascorbate => Dehydroascorbate. Oxygen + 2 Ascorbate <=> 2 Dehydroascorbate + 2 H2O (R00068, EC 1.10.3.3). Catalysed by L-ascorbate oxidase: 109828753, 109838325, 109841557, 109846797.
Dehydroascorbate <=> Ascorbate. Dehydroascorbate + 2 Glutathione <=> Glutathione disulfide + Ascorbate (R01108, EC 1.8.5.1). Catalysed by glutathione dehydrogenase/transferase: 109821733, 109829920, 109849073.
Monodehydroascorbate => Ascorbate. NAD+ + 2 Ascorbate <=> NADH + 2 Monodehydroascorbate + H+ (R00095, EC 1.6.5.4). Catalysed by monodehydroascorbate reductase (NADH): 109819654, 109828964, 109830430, 109836737, 109844950.
Ascorbate => Dehydroascorbate. Ascorbate + 2 Ferricytochrome c <=> Dehydroascorbate + 2 Ferrocytochrome c + 2 H+ (R07679, EC 1.3.2.3). Catalysed by L-galactono-1,4-lactone dehydrogenase: 109827193.
Ascorbate => Monodehydroascorbate. 2 Ascorbate + Hydrogen peroxide <=> 2 Monodehydroascorbate + 2 H2O (R09540, EC 1.11.1.11). Catalysed by L-ascorbate peroxidase: 109823240, 109830309, 109845098, 109848456, 109850069, 109851292.
GDP-mannose <=> GDP-L-gulose (R07672, EC 5.1.3.18). Catalysed by GDP-D-mannose 3', 5'-epimerase: 109833016, 109848237.
GDP-L-gulose <=> GDP-L-galactose (R07673, EC 5.1.3.-). Catalysed by GDP-D-mannose 3', 5'-epimerase: 109833016, 109848237.

Name of this pathway: Ascorbate and aldarate metabolism - Asparagus officinalis (garden asparagus)
KEGG pathway aof00053
Class: Metabolism > Carbohydrate metabolism

Modules complete in this genome
Ascorbate biosynthesis, plants, fructose-6P => ascorbate (M00114)
UDP-GlcA/GalA biosynthesis, UDP-Glc => UDP-GlcA => UDP-GalA (M00999)
UDP-GlcA biosynthesis, myo-inositol => GlcA => UDP-GlcA (M00994)
